Organism: Anas platyrhynchos platyrhynchos. Proteins placed by automatic annotation (unreviewed entries).

Member: non-specific serine/threonine protein kinase (EC 2.7.11.1). Genes: DCAF1 (U3J5X1)
  L-seryl-[protein] + ATP = O-phospho-L-seryl-[protein] + ADP + H(+) [RHEA:17989]
  L-threonyl-[protein] + ATP = O-phospho-L-threonyl-[protein] + ADP + H(+) [RHEA:46608]
Member: small monomeric GTPase (EC 3.6.5.2). Genes: RAB40C (U3I8H4), RAB40B (A0A493TE03)
  GTP + H2O = GDP + phosphate + H(+) [RHEA:19669]
Other members. Genes: SOCS1 (U3HZ16), RNF146 (U3HZE6), KLHL3 (U3I0A1), CUL4A (U3I0W4), RNF182 (U3I103), SOCS2 (U3I166), KCTD21 (U3I1S0), SOCS5 (U3I2C6), ANAPC2 (U3I2E8), SIAH1 (U3I3C0), WWP1 (U3I3R0), HECTD1 (U3I3T9), DCAF13 (U3I4V6), CHFR (U3I586), RNF185 (U3I5G3), RAD18 (U3I5T7), WSB2 (U3I6W1), ANAPC5 (U3I718), HERC2 (U3I746), ENSAPLG00000013042.2 (U3I758), DTX1 (U3I7R7), CRBN (U3I845), ENSAPLG00000003891.2 (U3I878), HECW1 (U3I8J2), NEDD4 (U3I9E4), SPSB1 (U3I9K8), SPSB3 (U3IBK1), MIB1 (U3IC05), FBXO32 (U3IC99), ENSAPLG00000026309.1 (U3ICF2), UBR3 (U3IDK7), ASB5 (U3IDM5), SH3RF1 (U3IF40), ASB7 (U3IGB8), KLHL22 (U3IGE5), MARCHF11 (U3IH58), FBXO5 (U3IH89), SPOP (U3IHQ1), DDB1 (U3IHY5), RNF20 (U3IIK5), ENSAPLG00000007834.2 (U3IJP2), MYLIP (U3IKC6), TRIP12 (U3IKJ2), RNF2 (U3IKT4), UBAC1 (U3IL51), KLHL17 (U3ILB7), CUL3 (U3ILE0), NEDD4L (U3IN77), ASB13 (U3IN84), ENSAPLG00000008919.2 (U3INC0), UBA6 (U3INK0), UBE4B (U3INQ3), CUL4B (U3IP39), ASB10 (U3IPZ4), SPSB4 (U3IQR0), ASB14 (U3IQU5), SMURF2 (U3IQV3), ASB3 (U3IRZ5), SMURF1 (U3ISL3), CUL1 (U3ISN2), MIB2 (U3IT99), ZNRF3 (U3ITE1), TIPARP (U3ITF9), ASB2 (U3ITX3), SOCS4 (U3IVB7), CBLB (U3IWP4), KLHL15 (U3IX06), SOCS3 (U3IX76), KLHL36 (U3IXY7), FBXO25 (U3IYB2), RNF43 (U3IYK2), PRKN (U3IYU6), MYCBP2 (U3IZL8), ITCH (U3J127), UBR2 (U3J141), ASB9 (U3J199), TULP4 (U3J1B4), TRAF6 (U3J1C1), ASB11 (U3J1I0), CBL (U3J1N7), ASB1 (U3J1X3), KLHL25 (U3J348), UBE3A (U3J4R2), UHRF1 (U3J4T9), RNF8 (U3J554), ASB15 (U3J591), UBE4A (U3J5F7), CUL5 (U3J5Z4), SKP1 (U3J669), RNF168 (U3J6K4), FBXO43 (U3J6Y3), HECW2 (U3J722), WSB1 (U3J886), ENSAPLG00000016256.2 (U3J9H0), CISH (U3J9P5), ENSAPLG00000027117.1 (A0A493ST14), ENSAPLG00000017228.1 (A0A493SUJ1), CUL2 (A0A493SWK1), ENSAPLG00000005355.2 (A0A493T2S2), KLHL21 (A0A493T329), PRPF19 (A0A493T339), DTX3L (A0A493T4K6), ASB4 (A0A493T525), DTX4 (A0A493T636), DTX2 (A0A493T8S2), ENSAPLG00000028063.1 (A0A493T9I7), RNF138 (A0A493TAI0), ENSAPLG00000017252.1 (A0A493TB21), ENSAPLG00000024517.1 (A0A493TCC3), RNF41 (A0A493TCU4), ASB6 (A0A493TDM1), ENSAPLG00000021999.1 (A0A493TFE2), RNF114 (A0A493TFZ9), RNF152 (A0A493TL01), MARCHF4 (A0A493TPU0), SIAH3 (A0A493TTU4), ENSAPLG00000027862.1 (A0A493U2X5), SIAH2 (A0A493U3E5), ENSAPLG00000008423.2 (A0A493U3Y5), ASB12 (A0A493U476)

Pathway: protein ubiquitination (protein modification) in Anas platyrhynchos platyrhynchos.
